Neuroactive ligand-receptor interaction - Mirounga angustirostris (Northern elephant seal)
KEGG pathway mano04080
Organism: Mirounga angustirostris (Northern elephant seal) (Eukaryotes > Animals > Mammals > Carnivora)
Projected from a reference pathway through KEGG orthologs, so not all of it need apply to this organism.
Only part of this genome's gene assignments is listed here.
Class: Environmental Information Processing > Signaling molecules and interaction

## Interactions and regulation (reference wiring, genes placed by orthology)
  Key: -> activation, -| inhibition, => induced expression, =| repressed expression, --- binding, -+- dissociation, ..> indirect effect, -/- lost interaction, ... state change.
  Acetylcholine -> CHRM1 group (CHRM1, CHRM2, CHRM3, CHRM4, CHRM5)
  L-Adrenaline/L-Noradrenaline -> ADRA1A group (ADRA1A, ADRA1B, ADRA1D, ADRA2A, ADRA2B, ADRA2C, ADRB1)
  Dopamine -> DRD1 group (DRD1, DRD2, DRD3, DRD4, DRD5)
  KISS1 -> KISS1R
  POMC -> MC2R/MC4R
  F2 -> F2R/F2RL2/F2RL3
  UTS2 -> UTS2R
  AVP -> AVPR1A/AVPR1B
  Anandamide/2-Arachidonoylglycerol -> CNR1/CNR2
  2-Acetyl-1-alkyl-sn-glycero-3-phosphocholine -> PTAFR
  CRH -> CRHR2
  SLURP1/SLURP2/LYPD6 -> CHRNA1 group (CHRNA1, CHRNA2, CHRNA3, CHRNA4, CHRNA5, CHRNA6, CHRNA7, CHRNA9, CHRNA10, CHRNB1, CHRNB2, CHRNB3, CHRNB4, CHRND, CHRNE, CHRNG)
  N-Acetylaspartylglutamate -> GRIN1 group (GRIN1, GRIN2A, GRIN2C, GRIN2D, GRIN3B)
  4-Aminobutanoate -> GABRA4 group (GABRA4, GABRA2, GABRA3, GABRA6, GABRA1, GABRA5, GABRB1, GABRB2, GABRB3, GABRD, GABRE, GABRG1, GABRG2, GABRG3, GABRP, GABRQ)
  Acetylcholine -> CHRNA1 group
  Serotonin -> HTR1F group (HTR1F, HTR1E, HTR1B, HTR1A, HTR1D, HTR2C, HTR2B, HTR2A, HTR5A, HTR6, HTR7, 123838556 [HTR5])
  Histamine -> HRH1/HRH2/HRH3
  MLN -> MLNR
  PRLH -> PRLHR
  TRH -> TRHR/123855975 [TRHR]
  GIP -> GIPR
  GCG -> GCGR
  GCG -> GLP2R
  ATP/UTP/ADP -> P2RX2 group (P2RX2, P2RX3, P2RX4, P2RX5, P2RX7, P2RX6)
  L-Glutamate -> GRIA2 group (GRIA2, GRIA3, GRIA4, GRIK1, GRIK2, GRIK3, GRIK4, GRIK5, GRID2, GRIN1, GRIN2A, GRIN2C, GRIN2D, GRIN3B)
  L-Aspartate -> GRIA2 group
  L-Cysteate -> GRIA2 group
  L-Homocysteic acid -> GRIA2 group
  APELA -> APLNR
  APLN -> APLNR
  NPY/PPY -> NPY1R/NPY5R/123845499 [NPY4R]
  CGA/123856444 [FSHB] -> FSHR
  CGA -> LHCGR
  Melatonin -> MTNR1A/MTNR1B
  1-Acyl-sn-glycerol 3-phosphate -> LPAR4/LPAR1/LPAR2
  GHRH -> GHRHR
  Glycine -> GLRA1/GLRA2/GLRA3
  beta-Alanine -> GLRA1/GLRA2/GLRA3
  Taurine -> GLRA1/GLRA2/GLRA3
  N-Arachidonyldopamine -> TRPV1
  NMB/GRP -> NMBR/GRPR
  C3 -> C3AR1
  Bombesin -> NMBR/GRPR
  POMC/PDYN -> OPRD1/OPRK1/OPRM1
  Morphine -> OPRD1/OPRK1/OPRM1
  Endomorphin-1/Endomorphin-2 -> OPRD1/OPRK1/OPRM1
  Prostaglandin D2 -> PTGDR
  Prostaglandin E2 -> PTGER1 group (PTGER1, PTGER2, PTGER3, PTGER4)
  Sphingosine 1-phosphate/Sphinganine 1-phosphate -> S1PR1 group (S1PR1, S1PR2, S1PR4, S1PR5)
  VIP -> VIPR1
  N-Oleoyldopamine -> TRPV1
  Anandamide -> TRPV1
  Palmitoylethanolamide -> TRPV1
  C5 -> C5AR1
  CCK -> CCKAR
  SST -> SSTR2 group (SSTR2, SSTR3, SSTR4, SSTR5)
  Prostaglandin F2alpha -> PTGFR
  Prostaglandin I2 -> PTGIR
  Thromboxane A2 -> TBXA2R
  RLN3 -> RXFP1/RXFP3
  L-Glutamate/L-Aspartate/L-Cysteate -> GRM2 group (GRM2, GRM3, GRM4, GRM5, GRM6, GRM7, GRM8)
  123853442 [GH] -> GHR
  Cortisol -> NR3C1
  Triiodothyronine/Thyroxine -> THRB
  EDN1 -> EDNRA
  TAC1 -> TACR1
  Adenosine -> ADORA1/ADORA2A/ADORA2B
  ATP/UTP/ADP -> P2RY2 group (P2RY2, P2RY1, P2RY4, LPAR6, LPAR4, P2RY13)
  Leukotriene C4/Leukotriene D4/Leukotriene E4 -> CYSLTR1/CYSLTR2
  4-Aminobutanoate -> GABBR1/GABBR2/GPR156
  LEP -> LEPR
  PRL -> PRLR
  Progesterone -> PGRMC2/PGRMC1
  Progesterone -> PGRMC2/PGRMC1

## Genes
  F2 (123856430): coagulation factor II (thrombin) [K01313; EC 3.4.21.5]
  F2R (123859175): coagulation factor II (thrombin) receptor [K03914]
  BDKRB1 (123862501): bradykinin receptor B1 [K03915]
  BDKRB2 (123861903): bradykinin receptor B2 [K03916]
  C3 (123834175): complement component 3 [K03990]
  C5 (123849246): complement component 5 [K03994]
  C3AR1 (123843996): C3a anaphylatoxin chemotactic receptor [K04009]
  C5AR1 (123855807): C5a anaphylatoxin chemotactic receptor 1 [K04010]
  CHRM1 (123856356): muscarinic acetylcholine receptor M1 [K04129]
  CHRM2 (123835911): muscarinic acetylcholine receptor M2 [K04130]
  CHRM3 (123846389): muscarinic acetylcholine receptor M3 [K04131]
  CHRM4 (123856431): muscarinic acetylcholine receptor M4 [K04132]
  CHRM5 (123861376): muscarinic acetylcholine receptor M5 [K04133]
  ADRA1A (123847782): adrenergic receptor alpha-1A [K04135]
  ADRA1B (123862395): adrenergic receptor alpha-1B [K04136]
  ADRA1D (123850578): adrenergic receptor alpha-1D [K04137]
  ADRA2A (123846852): adrenergic receptor alpha-2A [K04138]
  ADRA2B (123851028): adrenergic receptor alpha-2B [K04139]
  ADRA2C (123847687): adrenergic receptor alpha-2C [K04140]
  ADRB1 (123846869): adrenergic receptor beta-1 [K04141]
  DRD1 (123852913): dopamine receptor D1 [K04144]
  DRD2 (123856781): dopamine receptor D2 [K04145]
  DRD3 (123834538): dopamine receptor D3 [K04146]
  DRD4 (123857914): dopamine receptor D4 [K04147]
  HRH1 (123833558): histamine receptor H1 [K04149]
  HRH2 (123852906): histamine receptor H2 [K04150]
  HRH3 (123851950): histamine receptor H3 [K04151]
  HTR1F (123834502): 5-hydroxytryptamine receptor 1 [K04153]
  HTR1E (123837030): 5-hydroxytryptamine receptor 1 [K04153]
  HTR1B (123837872): 5-hydroxytryptamine receptor 1 [K04153]
  HTR1A (123858323): 5-hydroxytryptamine receptor 1 [K04153]
  HTR1D (123858440): 5-hydroxytryptamine receptor 1 [K04153]
  HTR2C (123836271): 5-hydroxytryptamine receptor 2 [K04157]
  HTR2B (123838751): 5-hydroxytryptamine receptor 2 [K04157]
  HTR2A (123839729): 5-hydroxytryptamine receptor 2 [K04157]
  HTR5A (123835876): 5-hydroxytryptamine receptor 5 [K04161]
  123838556: 5-hydroxytryptamine receptor 5 [K04161]
  HTR6 (123858453): 5-hydroxytryptamine receptor 6 [K04162]
  HTR7 (123846663): 5-hydroxytryptamine receptor 7 [K04163]
  AGTR1 (123863741): angiotensin II receptor type 1 [K04166]
  AGTR2 (123836606): angiotensin II receptor type 2 [K04167]
  NMBR (123836669): neuromedin B receptor [K04168]
  GRPR (123844567): gastrin-releasing peptide receptor [K04169]
  APLNR (123857144): apelin receptor [K04174]
  CCKAR (123847664): cholecystokinin A receptor [K04194]
  EDNRA (123848185): endothelin receptor type A [K04197]
  MC2R (123852373): melanocortin 2 receptor [K04200]
  MC4R (123852319): melanocortin 4 receptor [K04202]
  NPY1R (123848122): neuropeptide Y receptor type 1 [K04204]
  123845499: neuropeptide Y receptor type 4 [K04206]
  NPY5R (123848120): neuropeptide Y receptor type 5 [K04207]
  NTSR1 (123850662): neurotensin receptor 1 [K04211]
  OPRD1 (123859876): delta-type opioid receptor [K04213]
  OPRK1 (123859071): kappa-type opioid receptor [K04214]
  OPRM1 (123836756): mu-type opioid receptor [K04215]
  SSTR2 (123853818): somatostatin receptor 2 [K04218]
  SSTR3 (123837756): somatostatin receptor 3 [K04219]
  SSTR4 (123850541): somatostatin receptor 4 [K04220]
  SSTR5 (123842114): somatostatin receptor 5 [K04221]
  TACR1 (123851133): tachykinin receptor 1 [K04222]
  AVPR1A (123843560): arginine vasopressin receptor 1A [K04226]
  AVPR1B (123845335): arginine vasopressin receptor 1B [K04227]
  OXTR (123834737): oxytocin receptor [K04229]
  F2RL2 (123859160): coagulation factor II (thrombin) receptor-like 2 [K04235]
  F2RL3 (123841607): coagulation factor II (thrombin) receptor-like 3 [K04236]
  HCRTR2 (123836996): hypocretin (orexin) receptor 2 [K04239]
  UTS2R (123841983): urotensin 2 receptor [K04241]
  FSHR (123851322): follicle stimulating hormone receptor [K04247]
  LHCGR (123852022): lutropin-choriogonadotropic hormone receptor [K04248]
  PTGER1 (123834002): prostaglandin E receptor 1 [K04258]
  PTGER2 (123861592): prostaglandin E receptor 2 [K04259]
  PTGER3 (123860341): prostaglandin E receptor 3 [K04260]
  PTGER4 (123833554): prostaglandin E receptor 4 [K04261]
  PTGFR (123859463): prostaglandin F receptor [K04262]
  PTGIR (123855042): prostacyclin receptor [K04263]
  TBXA2R (123834269): thromboxane A2 receptor [K04264]
  ADORA1 (123846003): adenosine receptor A1 [K04265]
  ADORA2A (123852873): adenosine receptor A2a [K04266]
  ADORA2B (123854481): adenosine receptor A2b [K04267]
  P2RY2 (123857489): P2Y purinoceptor 2 [K04269]
  P2RY1 (123863701): P2Y purinoceptor 1 [K04270]
  P2RY4 (123858192): P2Y purinoceptor 4 [K04271]
  LPAR6 (123839720): lysophosphatidic acid receptor 6 [K04273]
  LPAR4 (123859450): lysophosphatidic acid receptor 4 [K04275]
  CNR1 (123837929): cannabinoid receptor 1 [K04277]
  CNR2 (123859959): cannabinoid receptor 2 [K04278]
  PTAFR (123859888): platelet-activating factor receptor [K04279]
  GNRHR (123848530): gonadotropin-releasing hormone receptor [K04280]
  135364119: gonadotropin-releasing hormone receptor [K04280]
  123855975: thyrotropin-releasing hormone receptor [K04282]
  TRHR (123858796): thyrotropin-releasing hormone receptor [K04282]
  GHSR (123834590): growth hormone secretagogue receptor [K04284]
  MTNR1A (123847741): melatonin receptor type 1A [K04285]
  MTNR1B (123856539): melatonin receptor type 1B [K04286]
  S1PR1 (123859328): sphingosine 1-phosphate receptor 1 [K04288]
  LPAR1 (123849896): lysophosphatidic acid receptor 1 [K04289]
  LPAR2 (123834801): lysophosphatidic acid receptor 2 [K04291]
  S1PR2 (123834101): sphingosine 1-phosphate receptor 2 [K04292]
  S1PR4 (123834262): sphingosine 1-phosphate receptor 4 [K04293]
  S1PR5 (123834851): sphingosine 1-phosphate receptor 5 [K04295]
  RXFP1 (123848129): relaxin family peptide receptor 1 [K04306]
  PRLHR (123845568): prolactin releasing hormone receptor [K04314]
  MCHR1 (123837703): melanin-concentrating hormone receptor 1 [K04320]
  CYSLTR1 (123859395): cysteinyl leukotriene receptor 1 [K04322]
  CYSLTR2 (123839713): cysteinyl leukotriene receptor 2 [K04323]
  PTGDR (123862181): prostaglandin D2 receptor [K04332]
  CRHR2 (123835428): corticotropin releasing hormone receptor 2 [K04579]
  GIPR (123855772): gastric inhibitory polypeptide receptor [K04580]
  GLP2R (123854793): glucagon-like peptide 2 receptor [K04582]
  GCGR (123854669): glucagon receptor [K04583]
  GHRHR (123835955): growth hormone releasing hormone receptor [K04584]
  PTH1R (123833865): parathyroid hormone receptor 1 [K04585]
  PTH2R (123838329): parathyroid hormone receptor 2 [K04586]
  SCTR (123839155): secretin receptor [K04588]
  VIPR1 (123834700): vasoactive intestinal peptide receptor 1 [K04589]
  GRM5 (129046329): metabotropic glutamate receptor 5 [K04604]
  GRM2 (123833750): metabotropic glutamate receptor 2 [K04605]
  GRM3 (123836006): metabotropic glutamate receptor 3 [K04606]
  GRM4 (123836930): metabotropic glutamate receptor 4 [K04607]
  GRM6 (123852167): metabotropic glutamate receptor 6 [K04608]
  GRM7 (123862981): metabotropic glutamate receptor 7 [K04609]
  GRM8 (123835917): metabotropic glutamate receptor 8 [K04610]
  GABBR1 (123837330): gamma-aminobutyric acid type B receptor [K04615]
  GABBR2 (123849224): gamma-aminobutyric acid type B receptor [K04615]
  GPR156 (123863418): gamma-aminobutyric acid type B receptor-like [K04617]
  CHRNA1 (123839206): nicotinic acetylcholine receptor alpha-1 [K04803]
  CHRNA2 (123847450): nicotinic acetylcholine receptor alpha-2 [K04804]
  CHRNA3 (123862240): nicotinic acetylcholine receptor alpha-3 [K04805]
  CHRNA4 (123850666): nicotinic acetylcholine receptor alpha-4 [K04806]
  CHRNA5 (123862015): nicotinic acetylcholine receptor alpha-5 [K04807]
  CHRNA6 (123847423): nicotinic acetylcholine receptor alpha-6 [K04808]
  CHRNA7 (123862275): nicotinic acetylcholine receptor alpha-7 [K04809]
  CHRNA9 (123847646): nicotinic acetylcholine receptor alpha-9 [K04810]
  CHRNA10 (123857459): nicotinic acetylcholine receptor alpha-10 [K04811]
  CHRNB1 (123854590): nicotinic acetylcholine receptor beta-1 [K04812]
  CHRNB2 (123845257): nicotinic acetylcholine receptor beta-2 [K04813]
  CHRNB3 (123847422): nicotinic acetylcholine receptor beta-3 [K04814]
  CHRNB4 (123862014): nicotinic acetylcholine receptor beta-4 [K04815]
  CHRND (123838727): nicotinic acetylcholine receptor delta [K04816]
  CHRNE (129046260): nicotinic acetylcholine receptor epsilon [K04817]
  CHRNG (123838284): nicotinic acetylcholine receptor gamma [K04818]
  MCHR2 (123837049): melanin-concentrating hormone receptor 2 [K05054]
  LEPR (123859519): leptin receptor [K05062]
  GHR (123863931): growth hormone receptor [K05080]
  PRLR (123853405): prolactin receptor [K05081]
  GABRA4 (123847639): gamma-aminobutyric acid receptor subunit alpha [K05175]
  GABRA2 (123847641): gamma-aminobutyric acid receptor subunit alpha [K05175]
  GABRA3 (123849830): gamma-aminobutyric acid receptor subunit alpha [K05175]
  GABRA6 (123853014): gamma-aminobutyric acid receptor subunit alpha [K05175]
  GABRA1 (123862188): gamma-aminobutyric acid receptor subunit alpha [K05175]
  GABRA5 (123862288): gamma-aminobutyric acid receptor subunit alpha [K05175]
  GABRB1 (123848965): gamma-aminobutyric acid receptor subunit beta [K05181]
  GABRB2 (123862200): gamma-aminobutyric acid receptor subunit beta [K05181]
  GABRB3 (123862286): gamma-aminobutyric acid receptor subunit beta [K05181]
  GABRD (123858488): gamma-aminobutyric acid receptor subunit delta [K05184]
  GABRE (123850491): gamma-aminobutyric acid receptor subunit epsilon [K05185]
  GABRG1 (123847642): gamma-aminobutyric acid receptor subunit gamma [K05186]
  GABRG2 (123862154): gamma-aminobutyric acid receptor subunit gamma [K05186]
  GABRG3 (123862289): gamma-aminobutyric acid receptor subunit gamma [K05186]
  GABRP (123852952): gamma-aminobutyric acid receptor subunit pi [K05189]
  GABRQ (123849890): gamma-aminobutyric acid receptor subunit theta [K05192]
  GLRA1 (123863019): glycine receptor alpha-1 [K05193]
  GLRA2 (123844420): glycine receptor alpha-2 [K05194]
  GLRA3 (123848082): glycine receptor alpha-3 [K05195]
  GRIA2 (123847497): glutamate receptor 2 [K05198]
  GRIA3 (123849408): glutamate receptor 3 [K05199]
  GRIA4 (123856601): glutamate receptor 4 [K05200]
  GRIK1 (123834470): glutamate receptor, ionotropic kainate 1 [K05201]
  GRIK2 (123836286): glutamate receptor, ionotropic kainate 2 [K05202]
  GRIK3 (123859784): glutamate receptor, ionotropic kainate 3 [K05203]
  GRIK4 (123857723): glutamate receptor, ionotropic kainate 4 [K05204]
  GRIK5 (123855709): glutamate receptor, ionotropic kainate 5 [K05205]
  GRID2 (123848893): glutamate receptor delta-2 subunit [K05207]
  GRIN1 (123849459): glutamate receptor ionotropic, NMDA 1 [K05208]
  GRIN2A (123840866): glutamate receptor ionotropic, NMDA 2A [K05209]
  GRIN2C (123853797): glutamate receptor ionotropic, NMDA 2C [K05211]
  GRIN2D (123855823): glutamate receptor ionotropic, NMDA 2D [K05212]
  GRIN3B (123834334): glutamate receptor ionotropic, NMDA 3B [K05214]
  P2RX2 (123852469): P2X purinoceptor 2 [K05216]
  P2RX3 (123857141): P2X purinoceptor 3 [K05217]
  P2RX4 (123853101): P2X purinoceptor 4 [K05218]
  P2RX5 (123854426): P2X purinoceptor 5 [K05219]
  P2RX7 (123853099): P2X purinoceptor 7 [K05220]
  P2RX6 (123852832): P2X purinoceptor 6 [K05221]
  TRPV1 (123854423): transient receptor potential cation channel subfamily V member 1 [K05222]
  NMB (123862254): neuromedin B [K05223]
  GRP (123840978): gastrin-releasing peptide [K05224]
  APLN (123849607): apelin [K05225]
  CCK (123863910): cholecystokinin [K05226]
  POMC (123850428): proopiomelanocortin [K05228]
  NPY (123835965): neuropeptide Y [K05232]
  PPY (123853459): pancreatic polypeptide [K05234]
  SST (123834560): somatostatin [K05237]
  TAC1 (123835989): tachykinin 1 [K05239]
  AVP (123841808): arginine vasopressin [K05242]
  GAL (123856338): galanin [K05244]
  UTS2 (123858480): urotensin 2 [K05248]
  NMU (123848555): neuromedin U [K05249]
  123856444: follitropin subunit beta [K05250]
  TSHB (123858263): thyrotropin subunit beta [K05251]
  TRH (123834729): thyrotropin-releasing hormone [K05253]
  CRH (123860546): corticotropin-releasing hormone [K05256]
  GIP (123854742): gastric inhibitory polypeptide [K05258]
  GCG (123838446): glucagon [K05259]
  GHRH (123850620): growth hormone-releasing hormone [K05260]
  ADCYAP1 (123852366): pituitary adenylate cyclase-activating polypeptide [K05262]
  VIP (123837292): vasoactive intestinal peptide [K05264]
  MLN (123836929): motilin [K05265]
  MLNR (123838599): motilin receptor [K05266]
  NPB (123853410): preproneuropeptide B [K05267]
  PRLH (123838452): prolactin-releasing peptide [K05269]
  LEP (123840218): leptin [K05424]
  123853442: growth hormone [K05438]
  PRL (123837404): prolactin [K05439]
  NR3C1 (123857566): glucocorticoid receptor [K05771]
  DRD5 (123847679): dopamine receptor D5 [K05840]
  THRB (123863868): thyroid hormone receptor beta [K08362]
  KISS1R (123834881): KISS1 receptor [K08374]
  P2RY13 (123863712): P2Y purinoceptor 13 [K08388]
  RXFP3 (123853472): relaxin family peptide receptor 3 [K08397]
  CGA (123837031): glycoprotein hormones alpha chain [K08522]
  PDYN (123850584): proenkephalin B (prodynorphin) [K15840]
  EDN1 (123837452): endothelin-1 [K16366]
  PGRMC2 (123848245): membrane-associated progesterone receptor component [K17278]
  PGRMC1 (123849038): membrane-associated progesterone receptor component [K17278]
  RLN3 (123834024): relaxin 3 [K22000]
  KISS1 (123845342): metastasis-suppressor KiSS-1 [K23140]
  SLURP1 (123858539): secreted Ly-6/uPAR-related protein 1 [K23681]
  SLURP2 (123858537): secreted Ly-6/uPAR-related protein 2 [K23682]
  APELA (123847485): apelin receptor early endogenous ligand [K25355]
  LYPD6 (123839418): Ly-6/uPAR domain-containing protein 6 [K25367]
  GPHA2 (123857943): glycoprotein hormone alpha-2 [K25483]
  NMS (123851419): neuromedin S [K25690]
  NPVF (123836147): pro-FMRFamide-related neuropeptide VF [K25692]
  SPX (123839840): spexin [K25694]
